Tricarboxylic acid cycle in Nycticryphes semicollaris

Class: Carbohydrate metabolism. Proteins placed by automatic annotation (unreviewed entries).

Sub-pathway: isocitrate from oxaloacetate
Step 2 of 2: aconitate hydratase (EC 4.2.1.3). Genes: Aco2 (NYCSEM_R09311, A0A7L1H4M6)
  citrate = D-threo-isocitrate [RHEA:10336]

Sub-pathway: succinate from succinyl-CoA (ligase route)
Step 1 of 1: succinate--CoA ligase (ADP-forming) (EC 6.2.1.5). Genes: Sucla2 (NYCSEM_R09872, A0A7L1HV99)
  succinate + ATP + CoA = succinyl-CoA + ADP + phosphate [RHEA:17661]
Step 1 of 1: succinate--CoA ligase (GDP-forming) (EC 6.2.1.4). Genes: Suclg2 (NYCSEM_R01508, A0A7L1HRV3)
  GTP + succinate + CoA = succinyl-CoA + GDP + phosphate [RHEA:22120]

Sub-pathway: fumarate from succinate (eukaryal route)
Step 1 of 1: succinate dehydrogenase (EC 1.3.5.1). Genes: Sdhb (NYCSEM_R02228, A0A7L1IAG1)
  a quinone + succinate = fumarate + a quinol [RHEA:40523]

Sub-pathway: (S)-malate from fumarate
Step 1 of 1: fumarate hydratase (EC 4.2.1.2). Genes: Fh (NYCSEM_R08146, A0A7L1I1D8)
  (S)-malate = fumarate + H2O [RHEA:12460]
